A KEGG organism pathway
Organism: Burkholderia pyrrocinia (Prokaryotes > Bacteria > Betaproteobacteria > Burkholderia)
Projected from a reference pathway through KEGG orthologs, so not all of it need apply to this organism.

## Reaction sequence 1
1) L-Glutamate => L-Glutamyl-tRNA(Glu). tRNA(Glu) + L-Glutamate + ATP <=> L-Glutamyl-tRNA(Glu) + Diphosphate + AMP (R05578, EC 6.1.1.17). Catalysed by glutamyl-tRNA synthetase: ABD05_00215.
2) L-Glutamyl-tRNA(Glu) => (S)-4-Amino-5-oxopentanoate. L-Glutamyl-tRNA(Glu) + NADPH + H+ <=> (S)-4-Amino-5-oxopentanoate + tRNA(Glu) + NADP+ (R04109, EC 1.2.1.70). Catalysed by glutamyl-tRNA reductase: ABD05_08135.
3) (S)-4-Amino-5-oxopentanoate => 5-Aminolevulinate. 5-Aminolevulinate <=> (S)-4-Amino-5-oxopentanoate (R02272, EC 5.4.3.8). Catalysed by glutamate-1-semialdehyde 2,1-aminomutase: ABD05_10370, ABD05_21735.
4) 5-Aminolevulinate => Porphobilinogen. 2 5-Aminolevulinate <=> Porphobilinogen + 2 H2O (R00036, EC 4.2.1.24). Catalysed by porphobilinogen synthase: ABD05_07550.
5) Porphobilinogen => Hydroxymethylbilane. 4 Porphobilinogen + H2O <=> Hydroxymethylbilane + 4 Ammonia (R00084, EC 2.5.1.61). Catalysed by hydroxymethylbilane synthase: ABD05_02145.
6) Hydroxymethylbilane => Uroporphyrinogen III. Hydroxymethylbilane <=> Uroporphyrinogen III + H2O (R03165, EC 4.2.1.75). Catalysed by uroporphyrinogen III methyltransferase / synthase: ABD05_02140.
7) Uroporphyrinogen III => Coproporphyrinogen III. Uroporphyrinogen III <=> Coproporphyrinogen III + 4 CO2 (R03197, EC 4.1.1.37). Catalysed by uroporphyrinogen decarboxylase: ABD05_06575.
8) Coproporphyrinogen III => Protoporphyrinogen IX. Coproporphyrinogen III + Oxygen <=> Protoporphyrinogen IX + 2 CO2 + 2 H2O (R03220, EC 1.3.3.3). Catalysed by coproporphyrinogen III oxidase: ABD05_01515. Alternatively: Coproporphyrinogen III + 2 S-Adenosyl-L-methionine <=> Protoporphyrinogen IX + 2 CO2 + 2 L-Methionine + 2 5'-Deoxyadenosine (R06895, EC 1.3.98.3). Catalysed by oxygen-independent coproporphyrinogen III oxidase: ABD05_10190.
9) Protoporphyrinogen IX => Protoporphyrin. Protoporphyrinogen IX + 3 Acceptor <=> Protoporphyrin + 3 Reduced acceptor (R12605, EC 1.3.99.-). Catalysed by protoporphyrinogen IX oxidase: ABD05_08860, ABD05_22635.
10) Protoporphyrin => Heme. Protoporphyrin + Fe2+ <=> Heme + 2 H+ (R00310, EC 4.98.1.1). Catalysed by protoporphyrin/coproporphyrin ferrochelatase: ABD05_09305.

## Reaction sequence 2
1) Cob(II)yrinate a,c diamide => Adenosyl cobyrinate a,c diamide. 2 ATP + 2 Cob(II)yrinate a,c diamide + [Reduced NADPH---hemoprotein reductase] <=> 2 Triphosphate + 2 Adenosyl cobyrinate a,c diamide + [Oxidized NADPH---hemoprotein reductase] (R12184, EC 2.5.1.17). Catalysed by cob(I)alamin adenosyltransferase: ABD05_09255; cob(I)alamin adenosyltransferase: ABD05_14120.
2) Adenosyl cobyrinate a,c diamide => Adenosyl cobyrinate hexaamide. Adenosyl cobyrinate a,c diamide + 4 L-Glutamine + 4 ATP + 4 H2O <=> Adenosyl cobyrinate hexaamide + 4 L-Glutamate + 4 Orthophosphate + 4 ADP (R05225, EC 6.3.5.10). Catalysed by adenosylcobyric acid synthase: ABD05_02270.
3) Adenosyl cobyrinate hexaamide => Adenosyl cobinamide. ATP + Adenosyl cobyrinate hexaamide + (R)-1-Aminopropan-2-ol <=> ADP + Orthophosphate + Adenosyl cobinamide (R07302, EC 6.3.1.10). Catalysed by cobalamin biosynthesis protein CobC: ABD05_02285; adenosylcobinamide-phosphate synthase: ABD05_02280, ABD05_10985.
4) Adenosyl cobinamide => Adenosyl cobinamide phosphate. Adenosyl cobinamide + ATP <=> Adenosyl cobinamide phosphate + ADP (R05221, EC 2.7.1.156). Catalysed by adenosylcobinamide kinase / adenosylcobinamide-phosphate guanylyltransferase: ABD05_02275. Alternatively: Adenosyl cobinamide + GTP <=> Adenosyl cobinamide phosphate + GDP (R06558, EC 2.7.1.156). Catalysed by adenosylcobinamide kinase / adenosylcobinamide-phosphate guanylyltransferase: ABD05_02275.
* Alternative to steps 3-4: Adenosyl cobyrinate hexaamide => Adenosyl cobinamide phosphate. Adenosyl cobyrinate hexaamide + D-1-Aminopropan-2-ol O-phosphate + ATP <=> Adenosyl cobinamide phosphate + ADP + Orthophosphate (R06529, EC 6.3.1.10). Catalysed by cobalamin biosynthesis protein CobC: ABD05_02285; adenosylcobinamide-phosphate synthase: ABD05_02280, ABD05_10985.
5) Adenosyl cobinamide phosphate => Adenosine-GDP-cobinamide. Adenosyl cobinamide phosphate + GTP <=> Adenosine-GDP-cobinamide + Diphosphate (R05222, EC 2.7.7.62). Catalysed by adenosylcobinamide kinase / adenosylcobinamide-phosphate guanylyltransferase: ABD05_02275.
6) New starting compound: Dimethylbenzimidazole => N1-(5-Phospho-alpha-D-ribosyl)-5,6-dimethylbenzimidazole. Nicotinate D-ribonucleotide + Dimethylbenzimidazole <=> Nicotinate + N1-(5-Phospho-alpha-D-ribosyl)-5,6-dimethylbenzimidazole + H+ (R04148, EC 2.4.2.21). Catalysed by nicotinate-nucleotide--dimethylbenzimidazole phosphoribosyltransferase: ABD05_02305.
7) N1-(5-Phospho-alpha-D-ribosyl)-5,6-dimethylbenzimidazole => alpha-Ribazole. N1-(5-Phospho-alpha-D-ribosyl)-5,6-dimethylbenzimidazole + H2O <=> alpha-Ribazole + Orthophosphate (R04594, EC 3.1.3.73). Catalysed by alpha-ribazole phosphatase: ABD05_02295.
8) Adenosine-GDP-cobinamide + alpha-Ribazole => Cobamide coenzyme. Cobamide coenzyme + GMP <=> Adenosine-GDP-cobinamide + alpha-Ribazole (R05223, EC 2.7.8.26). Catalysed by adenosylcobinamide-GDP ribazoletransferase: ABD05_02300.

## Reaction sequence 3 (genes listed for only part of it)
1) Uroporphyrinogen III => Precorrin 2. 2 S-Adenosyl-L-methionine + Uroporphyrinogen III <=> 2 S-Adenosyl-L-homocysteine + Precorrin 2 (R03194, EC 2.1.1.107). Catalysed by uroporphyrin-III C-methyltransferase: ABD05_02400, ABD05_14130, ABD05_27435; uroporphyrinogen III methyltransferase / synthase: ABD05_02140.
2) Precorrin 2 => Sirohydrochlorin. Reaction R03947. No gene is listed for this step.
3) Sirohydrochlorin => Cobalt-sirohydrochlorin. Sirohydrochlorin + Cobalt ion <=> Cobalt-sirohydrochlorin + 2 H+ (R05807, EC 4.99.1.3). Catalysed by sirohydrochlorin cobaltochelatase: ABD05_02395.
4) Cobalt-sirohydrochlorin => Cobalt-factor III. Cobalt-sirohydrochlorin + S-Adenosyl-L-methionine <=> Cobalt-factor III + S-Adenosyl-L-homocysteine (R05808, EC 2.1.1.151). Catalysed by precorrin-2/cobalt-factor-2 C20-methyltransferase: ABD05_14225.
5) Cobalt-factor III => Cobalt-precorrin 4. S-Adenosyl-L-methionine + Cobalt-factor III + Reduced acceptor <=> S-Adenosyl-L-homocysteine + Cobalt-precorrin 4 + Acceptor (R11580, EC 2.1.1.272). Catalysed by cobalt-precorrin 5A hydrolase / cobalt-factor III methyltransferase / precorrin-3B C17-methyltransferase: ABD05_14220.
6) Cobalt-precorrin 4 => Cobalt-precorrin 5A. Cobalt-precorrin 4 + S-Adenosyl-L-methionine <=> Cobalt-precorrin 5A + S-Adenosyl-L-homocysteine (R05810, EC 2.1.1.271). Catalysed by precorrin-4/cobalt-precorrin-4 C11-methyltransferase: ABD05_14255.
7) Cobalt-precorrin 5A => Cobalt-precorrin 5B. Cobalt-precorrin 5A + H2O <=> Cobalt-precorrin 5B + Acetaldehyde (R07772, EC 3.7.1.12). Catalysed by cobalt-precorrin 5A hydrolase: ABD05_14125; cobalt-precorrin 5A hydrolase / cobalt-factor III methyltransferase / precorrin-3B C17-methyltransferase: ABD05_14220.
8) Cobalt-precorrin 5B => Cobalt-precorrin 6. Cobalt-precorrin 5B + S-Adenosyl-L-methionine <=> Cobalt-precorrin 6 + S-Adenosyl-L-homocysteine (R07773, EC 2.1.1.195). Catalysed by cobalt-precorrin-5B (C1)-methyltransferase: ABD05_14245.
9) Cobalt-precorrin 6 => Cobalt-dihydro-precorrin 6. Cobalt-precorrin 6 + NADH + H+ <=> Cobalt-dihydro-precorrin 6 + NAD+ (R05812, EC 1.3.1.106). Catalysed by precorrin-6A/cobalt-precorrin-6A reductase: ABD05_14250.
10) Cobalt-dihydro-precorrin 6 => Cobalt-precorrin 7. Cobalt-dihydro-precorrin 6 + S-Adenosyl-L-methionine <=> Cobalt-precorrin 7 + S-Adenosyl-L-homocysteine + CO2 (R07774, EC 2.1.1.196). Catalysed by precorrin-6B C5,15-methyltransferase / cobalt-precorrin-6B C5,C15-methyltransferase: ABD05_14240.
11) Cobalt-precorrin 7 => Cobalt-precorrin 8. Cobalt-precorrin 7 + S-Adenosyl-L-methionine <=> Cobalt-precorrin 8 + S-Adenosyl-L-homocysteine (R07775, EC 2.1.1.289). Catalysed by precorrin-6B C5,15-methyltransferase / cobalt-precorrin-6B C5,C15-methyltransferase: ABD05_14240.
12) Cobalt-precorrin 8 <=> Cobyrinate (R05814, EC 5.4.99.60). Catalysed by precorrin-8X/cobalt-precorrin-8 methylmutase: ABD05_14230.
13) Cobyrinate => Cob(II)yrinate a,c diamide. Cobyrinate + 2 L-Glutamine + 2 ATP + 2 H2O <=> Cob(II)yrinate a,c diamide + 2 L-Glutamate + 2 ADP + 2 Orthophosphate (R05815, EC 6.3.5.11). Catalysed by cobyrinic acid a,c-diamide synthase: ABD05_14115.

## Reaction sequence 4 (genes listed for only part of it)
1) Uroporphyrinogen III => Precorrin 2. Reaction R03194 (ABD05_02400, ABD05_14130, ABD05_27435, ABD05_02140), as in step 1 of reaction sequence 3.
2) Precorrin 2 => Precorrin 3A. S-Adenosyl-L-methionine + Precorrin 2 <=> S-Adenosyl-L-homocysteine + Precorrin 3A + H+ (R03948, EC 2.1.1.130). Catalysed by precorrin-2/cobalt-factor-2 C20-methyltransferase: ABD05_14225.
3) Precorrin 3A => Precorrin 3B. Precorrin 3A + Oxygen + NADH + H+ <=> Precorrin 3B + NAD+ + H2O (R05217, EC 1.14.13.83). Catalysed by precorrin-3B synthase: ABD05_14235.
4) Precorrin 3B => Precorrin 4. S-Adenosyl-L-methionine + Precorrin 3B <=> S-Adenosyl-L-homocysteine + Precorrin 4 (R05180, EC 2.1.1.131). Catalysed by cobalt-precorrin 5A hydrolase / cobalt-factor III methyltransferase / precorrin-3B C17-methyltransferase: ABD05_14220.
5) Precorrin 4 => Precorrin 5. S-Adenosyl-L-methionine + Precorrin 4 <=> S-Adenosyl-L-homocysteine + Precorrin 5 (R05181, EC 2.1.1.133). Catalysed by precorrin-4/cobalt-precorrin-4 C11-methyltransferase: ABD05_14255.
6) Precorrin 5 => Precorrin 6X. Reaction R05219. No gene is listed for this step.
7) Precorrin 6X => Precorrin 6Y. Precorrin 6Y + NADP+ <=> Precorrin 6X + NADPH + H+ (R05150, EC 1.3.1.54). Catalysed by precorrin-6A/cobalt-precorrin-6A reductase: ABD05_14250.
8) Precorrin 6Y => Precorrin 8X. 2 S-Adenosyl-L-methionine + Precorrin 6Y <=> 2 S-Adenosyl-L-homocysteine + Precorrin 8X + CO2 (R05149, EC 2.1.1.132). Catalysed by precorrin-6B C5,15-methyltransferase / cobalt-precorrin-6B C5,C15-methyltransferase: ABD05_14240.
9) Precorrin 8X <=> Hydrogenobyrinate (R05177, EC 5.4.99.61). Catalysed by precorrin-8X/cobalt-precorrin-8 methylmutase: ABD05_14230.
10) Hydrogenobyrinate => Hydrogenobyrinate a,c diamide. Hydrogenobyrinate + 2 L-Glutamine + 2 ATP + 2 H2O <=> Hydrogenobyrinate a,c diamide + 2 Orthophosphate + 2 L-Glutamate + 2 ADP (R05224, EC 6.3.5.9). Catalysed by cobyrinic acid a,c-diamide synthase: ABD05_14115.
11) Hydrogenobyrinate a,c diamide => Cob(II)yrinate a,c diamide. Hydrogenobyrinate a,c diamide + Cobalt ion + ATP + H2O <=> Cob(II)yrinate a,c diamide + Orthophosphate + ADP + H+ (R05227, EC 6.6.1.2). Catalysed by cobaltochelatase CobN: ABD05_14145.

## Further reactions
* Coproporphyrin III => Fe-coproporphyrin III. Fe-coproporphyrin III + 2 H+ <=> Coproporphyrin III + Fe2+ (R11329, EC 4.99.1.9). Catalysed by protoporphyrin/coproporphyrin ferrochelatase: ABD05_09305.
* Cob(I)yrinate a,c diamide => Adenosyl cobyrinate a,c diamide. Cob(I)yrinate a,c diamide + ATP <=> Adenosyl cobyrinate a,c diamide + Triphosphate (R05220, EC 2.5.1.17). Catalysed by cob(I)alamin adenosyltransferase: ABD05_09255; cob(I)alamin adenosyltransferase: ABD05_14120.
* Uroporphyrinogen I => Coproporphyrinogen I. Uroporphyrinogen I <=> Coproporphyrinogen I + 4 CO2 (R04972, EC 4.1.1.37). Catalysed by uroporphyrinogen decarboxylase: ABD05_06575.
* Protoporphyrin => Magnesium protoporphyrin. ATP + Protoporphyrin + Magnesium cation + H2O <=> ADP + Orthophosphate + Magnesium protoporphyrin + 2 H+ (R03877, EC 6.6.1.1). Catalysed by magnesium chelatase subunit I: ABD05_14150.
* Fe2+ => Fe3+. Oxygen + 4 Fe2+ + 4 H+ <=> 4 Fe3+ + 2 H2O (R00078, EC 1.16.3.1). Catalysed by bacterioferritin: ABD05_00985.
* Heme => Heme O. Heme + H2O + trans,trans-Farnesyl diphosphate <=> Heme O + Diphosphate (R07411, EC 2.5.1.141). Catalysed by heme o synthase: ABD05_04225.
* Heme O => Heme A. Heme O + H2O + 2 Acceptor <=> Heme A + 2 Reduced acceptor (R07412, EC 1.17.99.9). Catalysed by heme a synthase: ABD05_04230.
* Heme => Biliverdin-IX-delta + Fe2+. Heme + 3 Reduced acceptor + 3 Oxygen <=> Biliverdin-IX-delta + CO + Fe2+ + 3 Acceptor + 3 H2O (R11816, EC 1.14.99.58). Catalysed by heme oxygenase (biliverdin-IX-beta and delta-forming): ABD05_07020.
* Heme => Biliverdin-IX-beta + Fe2+. Heme + 3 Reduced acceptor + 3 Oxygen <=> Biliverdin-IX-beta + CO + Fe2+ + 3 Acceptor + 3 H2O (R11817, EC 1.14.99.58). Catalysed by heme oxygenase (biliverdin-IX-beta and delta-forming): ABD05_07020.
* Cob(I)alamin => Cobamide coenzyme. ATP + Cob(I)alamin <=> Triphosphate + Cobamide coenzyme (R01492, EC 2.5.1.17). Catalysed by cob(I)alamin adenosyltransferase: ABD05_09255; cob(I)alamin adenosyltransferase: ABD05_14120.
* Cobinamide => Adenosyl cobinamide. ATP + Cobinamide <=> Triphosphate + Adenosyl cobinamide (R07268, EC 2.5.1.17). Catalysed by cob(I)alamin adenosyltransferase: ABD05_09255; cob(I)alamin adenosyltransferase: ABD05_14120.

Name of this pathway: Porphyrin metabolism - Burkholderia pyrrocinia
KEGG pathway bpyr00860
Class: Metabolism > Metabolism of cofactors and vitamins

Porphyrins are a group of chemical compounds with the backbone ring structure consisting of four linked pyrrole units. Metal complexes of porphyrins, as well as those of corrinoids with the one-carbon shorter ring structure, play important biological roles. They include iron-containing heme, magnesium-containing chlorophyll, nickel-containing coenzyme F430 and cobalt-containing cobamide (such as vitamin B12 coenzyme) as shown in this map.

## Modules complete in this genome
* Heme biosynthesis, plants and bacteria, glutamate => heme (M00121)
* Cobalamin biosynthesis, cobyrinate a,c-diamide => cobalamin (M00122)
